Bacterial secretion system - Xylophilus sp. GOD-11R
KEGG pathway xyg03070
Organism: Xylophilus sp. GOD-11R (Prokaryotes > Bacteria > Betaproteobacteria > Xylophilus)
Projected from a reference pathway through KEGG orthologs, so not all of it need apply to this organism.
Class: Environmental Information Processing > Membrane transport

Genes:
* R9X41_20395: TolC family outer membrane protein [K12340]
* R9X41_20400: HlyD family type I secretion periplasmic adaptor subunit [K11003]
* R9X41_20405: type I secretion system permease/ATPase [K11004]
* sctC (R9X41_04700): type III secretion system outer membrane ring subunit SctC [K03219]
* sctJ (R9X41_04650): type III secretion inner membrane ring lipoprotein SctJ [K03222]
* sctR (R9X41_04605): type III secretion system export apparatus subunit SctR [K03226]
* sctS (R9X41_04610): type III secretion system export apparatus subunit SctS [K03227]
* sctT (R9X41_04670): type III secretion system export apparatus subunit SctT [K03228]
* R9X41_04690: EscU/YscU/HrcU family type III secretion system export apparatus switch protein [K03229]
* R9X41_04685: FHIPEP family type III secretion protein [K03230]
* sctN (R9X41_04665): type III secretion system ATPase SctN [K03224; EC 7.4.2.8]
* R9X41_04600: FliM/FliN family flagellar motor switch protein [K03225]
* R9X41_04660: FliH/SctL family protein [K03223]
* gspD (R9X41_02210): type II secretion system secretin GspD [K02453]
* R9X41_11500: secretin N-terminal domain-containing protein [K02453]
* gspF (R9X41_04205): type II secretion system inner membrane protein GspF [K02455]
* gspG (R9X41_02250): type II secretion system major pseudopilin GspG [K02456]
* R9X41_02245: prepilin-type N-terminal cleavage/methylation domain-containing protein [K02457]
* gspI (R9X41_02240): type II secretion system minor pseudopilin GspI [K02458]
* gspK (R9X41_02230): type II secretion system minor pseudopilin GspK [K02460]
* gspL (R9X41_02225): type II secretion system protein GspL [K02461]
* R9X41_02205: ATPase, T2SS/T4P/T4SS family [K02454; EC 7.4.2.8]
* R9X41_18145: type II/IV secretion system protein [K02454; EC 7.4.2.8]
* secD (R9X41_00660): protein translocase subunit SecD [K03072]
* secF (R9X41_00665): protein translocase subunit SecF [K03074]
* secE (R9X41_01130): preprotein translocase subunit SecE [K03073]
* secG (R9X41_10705): preprotein translocase subunit SecG [K03075]
* secY (R9X41_21560): preprotein translocase subunit SecY [K03076]
* yajC (R9X41_00655): preprotein translocase subunit YajC [K03210]
* yidC (R9X41_23445): membrane protein insertase YidC [K03217]
* secA (R9X41_03090): preprotein translocase subunit SecA [K03070; EC 7.4.2.8]
* ftsY (R9X41_21005): signal recognition particle-docking protein FtsY [K03110]
* secB (R9X41_20900): protein-export chaperone SecB [K03071]
* ffh (R9X41_18705): signal recognition particle protein [K03106; EC 3.6.5.4]
* tatA (R9X41_02830): Sec-independent protein translocase subunit TatA [K03116]
* tatB (R9X41_02835): Sec-independent protein translocase protein TatB [K03117]
* tatC (R9X41_02840): twin-arginine translocase subunit TatC [K03118]
* R9X41_14570: type VI secretion system tube protein Hcp [K11903]
* tssJ (R9X41_14565): type VI secretion system lipoprotein TssJ [K11906]
* tssM (R9X41_14515): type VI secretion system membrane subunit TssM [K11891]
* icmH (R9X41_14520): type IVB secretion system protein IcmH/DotU [K11892]
